Valine, leucine and isoleucine biosynthesis - Rickettsiales bacterium Ac37b
KEGG pathway rbt00290
Organism: Rickettsiales bacterium Ac37b (Prokaryotes > Bacteria > Alphaproteobacteria > unclassified Rickettsiales)
The steps and any description are KEGG's general ones. This genome's genes are matched to them by orthology.
Class: Metabolism > Amino acid metabolism

Reactions
* 3-Methyl-2-oxobutanoic acid => L-Valine. L-Valine + 2-Oxoglutarate <=> 3-Methyl-2-oxobutanoic acid + L-Glutamate (R01214, EC 2.6.1.42). Catalysed by branched-chain amino acid aminotransferase: ilvE (NOVO_08485).
* (S)-3-Methyl-2-oxopentanoic acid => L-Isoleucine. L-Isoleucine + 2-Oxoglutarate <=> (S)-3-Methyl-2-oxopentanoic acid + L-Glutamate (R02199, EC 2.6.1.42). Catalysed by branched-chain amino acid aminotransferase: ilvE.
* L-Leucine <=> 4-Methyl-2-oxopentanoate. L-Leucine + 2-Oxoglutarate <=> 4-Methyl-2-oxopentanoate + L-Glutamate (R01090, EC 2.6.1.42). Catalysed by branched-chain amino acid aminotransferase: ilvE.
